MapMan bin: Protein homeostasis > proteolysis > serine-type peptidase activities > S8-class protease (subtilisin) families > protease (SBT6.1)
Species: Cucumis sativus
Database: MapMan bin assignment (MapMan store resource 536)
Identifier: 19.4.2.1.6
Parent bin: Protein homeostasis > proteolysis > serine-type peptidase activities > S8-class protease (subtilisin) families

Genes assigned to this bin (1):
- csav3_1g024300
